Pathway: Nicotinate and nicotinamide metabolism - Aerophototrophica crusticola
KEGG pathway acru00760
Organism: Aerophototrophica crusticola (Prokaryotes > Bacteria > Alphaproteobacteria > Aerophototrophica)
Derived from the reference map by orthology, which does not show that the pathway is active here.
Only part of this genome's gene assignments is listed here.
Class: Metabolism > Metabolism of cofactors and vitamins

[Reactions]
Iminoaspartate => Quinolinate. Quinolinate + 2 H2O + Orthophosphate <=> Iminoaspartate + Glycerone phosphate (R04292, EC 2.5.1.72). Catalysed by quinolinate synthase: nadA (HHL28_14765).
Succinate semialdehyde => Succinate. Succinate semialdehyde + NAD+ + H2O <=> Succinate + NADH + H+ (R00713, EC 1.2.1.16). Catalysed by succinate-semialdehyde dehydrogenase / glutarate-semialdehyde dehydrogenase: gabD (HHL28_04880).
Succinate semialdehyde => Succinate. Succinate semialdehyde + NADP+ + H2O <=> Succinate + NADPH + H+ (R00714, EC 1.2.1.16, 1.2.1.79). Catalysed by succinate-semialdehyde dehydrogenase / glutarate-semialdehyde dehydrogenase: gabD.
Nicotinate D-ribonucleotide <=> Nicotinate. Nicotinate D-ribonucleotide + Diphosphate + ADP + Orthophosphate <=> Nicotinate + 5-Phospho-alpha-D-ribose 1-diphosphate + ATP + H2O + H+ (R01724, EC 6.3.4.21). Catalysed by nicotinate phosphoribosyltransferase: HHL28_06640.
Nicotinate D-ribonucleotide => Nicotinate D-ribonucleoside. Nicotinate D-ribonucleotide + H2O <=> Nicotinate D-ribonucleoside + Orthophosphate (R03346, EC 3.1.3.5). Catalysed by 5'/3'-nucleotidase: surE (HHL28_06060), surE (HHL28_08145).
Deamino-NAD+ => Nicotinate D-ribonucleotide. Deamino-NAD+ + H2O <=> AMP + Nicotinate D-ribonucleotide (R03004, EC 3.6.1.9). Catalysed by nucleoside triphosphate diphosphatase: mazG (HHL28_07120).
NAD+ => Nicotinamide D-ribonucleotide. NAD+ + H2O <=> AMP + Nicotinamide D-ribonucleotide (R00103, EC 3.6.1.9). Catalysed by nucleoside triphosphate diphosphatase: mazG.
NAD+ => Nicotinamide. NAD+ + Histone N6-acetyl-L-lysine + H2O <=> Nicotinamide + Histone-L-lysine + O-Acetyl-ADP-ribose + H+ (R10633, EC 2.3.1.286). Catalysed by NAD-dependent protein deacetylase/lipoamidase: cobB (HHL28_14480).
NAD+ => Nicotinamide. NAD+ + Protein N6-acetyl-L-lysine + H2O <=> Nicotinamide + Protein lysine + O-Acetyl-ADP-ribose + H+ (R10634, EC 2.3.1.286). Catalysed by NAD-dependent protein deacetylase/lipoamidase: cobB.
Nicotinamide D-ribonucleotide => Nicotinamide-beta-riboside. Nicotinamide D-ribonucleotide + H2O <=> Nicotinamide-beta-riboside + Orthophosphate (R02323, EC 3.1.3.5). Catalysed by 5'/3'-nucleotidase: surE.
